DNA replication in Myroides guanonis

Class: Genetic information processing. Proteins placed by automatic annotation (unreviewed entries).

Member: ribonucleoside-diphosphate reductase (EC 1.17.4.1). Genes: SAMN04487893_10592 (A0A1I3Q779)
  a 2'-deoxyribonucleoside 5'-diphosphate + [thioredoxin]-disulfide + H2O = a ribonucleoside 5'-diphosphate + [thioredoxin]-dithiol [RHEA:23252]
Other members. Genes: SAMN04487893_10591 (A0A1I3Q8P2), SAMN04487893_11465 (A0A1I3TQY1)
